cyanate degradation

Organism: Populus trichocarpa
Source: PoplarCyc Gramene table (computationally predicted pathway/genome database)

Identifier: CYANCAT-PWY
Synonyms: cyanate catabolism
Pathway class: Detoxification; Nitrogen Compound Metabolism
Evidence in the reference record: experimental

Summary (from the reference record of this pathway):
General background: The catabolic activities involved in the degradation of cyanate in plants correspond to the outlined pathway in microorganisms [PMID 12232176]. The first enzyme, catalyzing the hydratation of cyanate to form the intermediate carbamate and final products ammonia and carbon dioxide (former EC 4.3.99.1 has been changed to the present EC 4.2.1.104) has not yet been identified in Arabidopsis. The second step catalyzed by carbonic anhydrase (syn. carbonate dehydratase - EC 4.2.1.1) comprises the reversible hydration of CO2 to bicarbonate, a reaction underlying many diverse physiological processes [PMID 8673298]. About the pathway: Carbonic anhydrases (CA's) in plants are divided into three groups, α-CA, β-CA and γ-CA. Carbon anhydrases are zinc metalloenzymes representing one of the most abundant soluble proteins in leaves of higher plants. Although identified in the three domains of life: archaea, bacteria and plants, underlining their vital metabolic importance, none of the carbonic anhydrases have been characterized in plants on a biochemical basis. However, their various functions exceeding the mere detoxification of cyanate has been the late focus in research elucidating the catalytic function [PMID 12147257] and role of CA's in plant metabolism. To date eight α-CAs, six β-CAs [PMID 17407539] and three γ-CAs (plus two γ-CA like proteins) [PMID 15604675] [PMID 16407270] have been identified in Arabidopsis thaliana. The familie of β-CA, restricted to plants and other eucaryotes [PMID 8673298] has been found to be involved in maintaining the supply of CO2 for Rubisco in the chloroplast [PMID 1463847] [PMID 8029363] or as a cytosolic enzyme catalyzing bicarbonate synthesis to feed the PEP carboxylase [PMID 7520589]. Β-carbonic anhydrases are targeted toward chloroplast (βCA1, βCA5), cytosol (β-CA2, β-CA3), plasma membrane (β-CA4) and mitochondria (β-CA6). This targeting and specific induced expression of those genes indicates that β-CA's play particular roles in the various compartments, tissues and organs of plants [PMID 17407539]. The γ-CA's, including the γ-CA like proteins have been demonstrated to be part of the complex of mitochondrial complex I [PMID 15821992] forming one out of three subcomplexes, i.e. the spherical extra matrix domain [PMID 16407270].

Reaction steps:
1. carbamate + 2 H+ => CO2 + ammonium (EC 4.2.1.104; RXN0-5222; spontaneous)
   enzyme: cyanase, encoded by GDPS-49943
   follows step 3
2. CO2 + H2O <=> hydrogen carbonate + H+ (EC 4.2.1.1; RXN0-5224)
   enzyme: carbonate dehydratase, encoded by GDPS-48139, GDPS-46029, GDPS-50600, GDPS-47022, GDPS-48132, GDPS-48350, GDPS-45805, GDPS-46047, GDPS-50022, GDPS-46051, GDPS-46022, GDPS-50024, GDPS-50067, GDPS-48140, GDPS-49260, GDPS-52272, GDPS-46025, GDPS-50023, GDPS-46050, GDPS-50603, GDPS-46027, GDPS-46049, GDPS-46024, GDPS-48973, GDPS-46028, GDPS-47663, GDPS-47440, GDPS-45483, GDPS-53857, GDPS-46026, GDPS-46048, GDPS-50646, GDPS-52400, GDPS-46023
3. cyanate + hydrogen carbonate + H+ => carbamate + CO2 (EC 4.2.1.104; R524-RXN)
   enzyme: cyanase, encoded by GDPS-49943

Genes (35): GDPS-49943, GDPS-48139, GDPS-46029, GDPS-50600, GDPS-47022, GDPS-48132, GDPS-48350, GDPS-45805, GDPS-46047, GDPS-50022, GDPS-46051, GDPS-46022, GDPS-50024, GDPS-50067, GDPS-48140, GDPS-49260, GDPS-52272, GDPS-46025, GDPS-50023, GDPS-46050, GDPS-50603, GDPS-46027, GDPS-46049, GDPS-46024, GDPS-48973, GDPS-46028, GDPS-47663, GDPS-47440, GDPS-45483, GDPS-53857, GDPS-46026, GDPS-46048, GDPS-50646, GDPS-52400, GDPS-46023
